Lipoprotein biosynthesis (signal peptide cleavage) in Micromonospora zingiberis

Class: Protein modification. Proteins placed by automatic annotation (unreviewed entries).

Other members. Genes: lspA (E0H26_10185, A0A4R0GM55)
